FMN biosynthesis in Aeromonas hydrophila subsp. hydrophila ATCC 7966

Class: Cofactor biosynthesis. Proteins placed by automatic annotation (unreviewed entries).

Sub-pathway: FMN from riboflavin (ATP route)
Step 1 of 1: riboflavin kinase (EC 2.7.1.26); FAD synthase (EC 2.7.7.2). Genes: ribF (AHA_0681, A0KG38)
  riboflavin + ATP = FMN + ADP + H(+) [RHEA:14357]
  FMN + ATP + H(+) = FAD + diphosphate [RHEA:17237]
